5-phospho-alpha-D-ribose 1-diphosphate biosynthesis in Pseudobdellovibrio exovorus JSS

Class: Metabolic intermediate biosynthesis. Proteins placed by automatic annotation (unreviewed entries).

Sub-pathway: 5-phospho-alpha-D-ribose 1-diphosphate from D-ribose 5-phosphate (route I)
Step 1 of 1: ribose-phosphate diphosphokinase (EC 2.7.6.1). Genes: prs (A11Q_1801, M4V9F9)
  D-ribose 5-phosphate + ATP = 5-phospho-alpha-D-ribose 1-diphosphate + AMP + H(+) [RHEA:15609]
